Nitrate reduction (assimilation) in Zopfia rhizophila CBS 207.26

Class: Nitrogen metabolism. Proteins placed by automatic annotation (unreviewed entries).

Member: nitrite reductase [NAD(P)H] (EC 1.7.1.4); nitrite reductase (NADH) (EC 1.7.1.15). Genes: K469DRAFT_619618 (A0A6A6END5), K469DRAFT_699499 (A0A6A6EYP0)
  NH4(+) + 3 NAD(+) + 2 H2O = nitrite + 3 NADH + 5 H(+) [RHEA:24628]
  NH4(+) + 3 NADP(+) + 2 H2O = nitrite + 3 NADPH + 5 H(+) [RHEA:24632]
